# Coenzyme metabolism > NAD/NADP biosynthesis > Preiss-Handler salvage pathway > nicotinate phosphoribosyltransferase (NAPRT)

Organism: Oryza sativa ssp. japonica
Source: MapMan bin assignment (PLAZA 5.0)

Genes assigned to this bin (2):
- LOC4335862 (nicotinate phosphoribosyltransferase 2)
- LOC4334711 (nicotinate phosphoribosyltransferase 1)

Identifier: 7.9.2.2
Parent bin: Coenzyme metabolism > NAD/NADP biosynthesis > Preiss-Handler salvage pathway
